A KEGG organism pathway
Organism: Janthinobacterium rivuli (Prokaryotes > Bacteria > Betaproteobacteria > Janthinobacterium)
The steps and any description are KEGG's general ones. This genome's genes are matched to them by orthology.

Reactions:
- L-Methionine => S-Adenosyl-L-methionine. Orthophosphate + Diphosphate + S-Adenosyl-L-methionine <=> ATP + L-Methionine + H2O (R00177, EC 2.5.1.6). Catalysed by S-adenosylmethionine synthetase: metK (P9875_02750).
- cis-beta-D-Glucosyl-2-hydroxycinnamate => cis-2-Hydroxycinnamate. cis-beta-D-Glucosyl-2-hydroxycinnamate + H2O <=> cis-2-Hydroxycinnamate + D-Glucose (R04998, EC 3.2.1.21). Catalysed by beta-glucosidase: P9875_17420; beta-glucosidase: P9875_08375.
- 3-Dehydroshikimate => 3,5-Dehydroshikimate. 3-Dehydroshikimate + NADP+ <=> 3,5-Dehydroshikimate + NADPH + H+ (R12885, EC 1.1.1.25). Catalysed by shikimate dehydrogenase: aroE (P9875_26135).

This pathway is Biosynthesis of various plant secondary metabolites - Janthinobacterium rivuli.
KEGG pathway jri00999
Class: Metabolism > Biosynthesis of other secondary metabolites
